Organism: Allolucifera butyrica. Proteins placed by automatic annotation (unreviewed entries).

Member: D-glycero-beta-D-manno-heptose-7-phosphate kinase (EC 2.7.1.167); D-glycero-beta-D-manno-heptose 1-phosphate adenylyltransferase (EC 2.7.7.70). Genes: hldE (LUCI_4590, A0A498RER5)
  D-glycero-beta-D-manno-heptose 7-phosphate + ATP = D-glycero-beta-D-manno-heptose 1,7-bisphosphate + ADP + H(+) [RHEA:27473]
  D-glycero-beta-D-manno-heptose 1-phosphate + ATP + H(+) = ADP-D-glycero-beta-D-manno-heptose + diphosphate [RHEA:27465]
Member: lipid IVA 3-deoxy-D-manno-octulosonic acid transferase (EC 2.4.99.12). Genes: LUCI_4564 (A0A498RCK8)
  lipid IVA (E. coli) + CMP-3-deoxy-beta-D-manno-octulosonate = alpha-Kdo-(2->6)-lipid IVA (E. coli) + CMP + H(+) [RHEA:28066]

Pathway: LPS core biosynthesis (bacterial outer membrane biogenesis) in Allolucifera butyrica.
